One subsystem of EMBL GEMs Brevundimonas viscosa CGMCC 1 10683, a genome-scale metabolic model of Brevundimonas viscosa CGMCC 1 10683: 20 reactions and 12 genes.
The model file names no subsystems; reactions are grouped by the subsystem or pathway that their identifiers have in BiGG, VMH, KEGG or MetaCyc, so a group may be only a fragment of its pathway.

- Acetyl-CoA + L-Homoserine <=> CoA + O Acetyl L homoserine in the cytosol. Homoserine O trans acetylase (EC 2.3.1.31), no gene assigned.
- Hydrogen sulfide + O Acetyl L homoserine => Acetate + H+ + L-Homocysteine in the cytosol. O acetylhomoserine  thiol  lyase (EC 2.5.1.49), encoded by WP_092311845.1.
- S-Adenosyl-L-homocysteine + H2O <=> Adenosine + L-Homocysteine in the cytosol. Adenosylhomocysteinase (EC 3.3.1.1), encoded by WP_092306927.1.
- L-Homocysteine + L-Serine => L-Cystathionine + H2O in the cytosol. Cystathionine beta synthase (EC 4.2.1.22), encoded by WP_092311839.1.
- L-Cystathionine + H2O => 2-Oxobutanoate + L-Cysteine + Ammonium in the cytosol. Cystathionine g lyase (EC 4.4.1.1), encoded by WP_092311845.1.
- L-Cysteine + O Acetyl L homoserine => Acetate + L-Cystathionine + H+ in the cytosol. Metb1 (EC 2.5.1.48), encoded by WP_092311845.1.
- L-Cystathionine + H2O => L-Homocysteine + Ammonium + Pyruvate in the cytosol. Cystathionine b-lyase (EC 4.4.1.8), encoded by WP_092308412.1 or WP_092311845.1.
- 5-Methyltetrahydrofolate + L-Homocysteine => H+ + L-Methionine + 5,6,7,8-Tetrahydrofolate in the cytosol. Methionine synthase (EC 2.1.1.13), encoded by WP_092312056.1.
- ATP + H2O + L-Methionine => S-Adenosyl-L-methionine + Phosphate + Diphosphate in the cytosol. Methionine adenosyltransferase (EC 2.5.1.6), encoded by WP_092307391.1.
- S-Adenosyl-L-methionine + Cytosine <=> S-Adenosyl-L-homocysteine + H+ + 5-Methylcytosine in the cytosol. Cytosine 5 methyltransferase (EC 2.1.1.37), no gene assigned.
- H2O + L-Methionine => 2-Oxobutanoate + Ammonium + Methanethiol in the cytosol. Methionine g lyase (EC 4.4.1.11), encoded by WP_092313685.1.
- Hydrogen peroxide + L-Methionine => H2O + L-Methionine Sulfoxide in the cytosol. Methionine oxidation (spontaneous), spontaneous (no gene).
- L-Methionine Sulfoxide + Reduced thioredoxin => H2O + L-Methionine + Oxidized thioredoxin in the cytosol. L-methionine-S-oxide reductase (EC 1.8.4.14), encoded by WP_092308437.1 or (WP_092306614.1 and WP_092313109.1) or (WP_092306807.1 and WP_092313109.1).
- Hydrogen peroxide + L-Methionine => H2O + L-methionine-R-sulfoxide in the cytosol. Methionine oxidation 2 (spontaneous), spontaneous (no gene).
- L-methionine-R-sulfoxide + Reduced thioredoxin => H2O + L-Methionine + Oxidized thioredoxin in the cytosol. L-methionine-R-sulfoxide reductase (EC 1.8.4.14), encoded by WP_092308437.1 or (WP_092306614.1 and WP_092313239.1) or (WP_092306807.1 and WP_092313239.1).
- 5-Methyltetrahydrofolate + L-Homocysteine => L-Methionine + 5,6,7,8-Tetrahydrofolate in the cytosol. METS (EC 2.1.1.13), encoded by WP_092312056.1.
- L-Cysteine + O-Succinyl-L-homoserine => L-Cystathionine + H+ + Succinate in the cytosol. O-succinylhomoserine lyase (L-cysteine) (EC 2.5.1.48), encoded by WP_092311845.1.
- L-Homoserine + Succinyl-CoA => CoA + O-Succinyl-L-homoserine in the cytosol. Homoserine O-succinyltransferase (EC 2.3.1.46), no gene assigned.
- Hydrogen sulfide + O-Succinyl-L-homoserine => H+ + L-Homocysteine + Succinate in the cytosol. O-succinylhomoserine lyase (H2S) (EC 2.5.1.48), encoded by WP_092311845.1.
- H2O + O-Succinyl-L-homoserine => 2-Oxobutanoate + H+ + Ammonium + Succinate in the cytosol. O succinylhomoserine lyase  elimination   reversible (EC 4.2.99.9), encoded by WP_092311845.1.

Subsystem: Methionine Metabolism